A KEGG organism pathway
Organism: Candidatus Lucifugimonas marina (Prokaryotes > Bacteria > Chloroflexota > Lucifugimonas)
Genes are placed on KEGG's reference pathway by orthology. The organism may not use every step.
Only part of this genome's gene assignments is listed here.

## Reaction sequence 1 (genes listed for only part of it)
Step 1: L-Glutamate => N-Acetyl-L-glutamate. Acetyl-CoA + L-Glutamate <=> CoA + N-Acetyl-L-glutamate (R00259, EC 2.3.1.1). Catalysed by glutamate N-acetyltransferase / amino-acid N-acetyltransferase: argJ (GKN94_01160).
Step 2: N-Acetyl-L-glutamate => N-Acetyl-L-glutamate 5-phosphate. ATP + N-Acetyl-L-glutamate <=> ADP + N-Acetyl-L-glutamate 5-phosphate (R02649, EC 2.7.2.8). Catalysed by acetylglutamate kinase: argB (GKN94_01155).
Step 3: N-Acetyl-L-glutamate 5-phosphate => N-Acetyl-L-glutamate 5-semialdehyde. N-Acetyl-L-glutamate 5-semialdehyde + Orthophosphate + NADP+ <=> N-Acetyl-L-glutamate 5-phosphate + NADPH + H+ (R03443, EC 1.2.1.38). Catalysed by N-acetyl-gamma-glutamyl-phosphate reductase: argC (GKN94_02795).
Step 4: N-Acetyl-L-glutamate 5-semialdehyde => N-Acetylornithine. Reaction R02283.
Step 5: N-Acetylornithine <=> L-Ornithine. N-Acetylornithine + L-Glutamate <=> L-Ornithine + N-Acetyl-L-glutamate (R02282, EC 2.3.1.35). Catalysed by glutamate N-acetyltransferase / amino-acid N-acetyltransferase: argJ.

## Reaction sequence 2 (genes listed for only part of it)
Step 1: Ammonia => L-Glutamine. Reaction R00253.
Step 2: L-Glutamine => Carbamoyl phosphate. 2 ATP + L-Glutamine + HCO3- + H2O <=> 2 ADP + Orthophosphate + L-Glutamate + Carbamoyl phosphate (R00575, EC 6.3.5.5). Catalysed by carbamoyl-phosphate synthase large subunit: carB (GKN94_09820); carbamoyl-phosphate synthase small subunit: carA (GKN94_09825).
Step 3: Carbamoyl phosphate => L-Citrulline. Carbamoyl phosphate + L-Ornithine <=> Orthophosphate + L-Citrulline (R01398, EC 2.1.3.3). Catalysed by ornithine carbamoyltransferase: argF (GKN94_11645).
Step 4: L-Citrulline => N-(L-Arginino)succinate. Reaction R01954.
Step 5: N-(L-Arginino)succinate => L-Arginine. N-(L-Arginino)succinate <=> Fumarate + L-Arginine (R01086, EC 4.3.2.1). Catalysed by argininosuccinate lyase: argH (GKN94_01115).
Step 6: L-Arginine => CO2 + Ammonia. Reaction R13308.

## Further reactions
L-Glutamine => Ammonia. L-Glutamine + H2O <=> L-Glutamate + Ammonia (R00256, EC 3.5.1.2, 6.3.5.5). Catalysed by carbamoyl-phosphate synthase large subunit: carB; carbamoyl-phosphate synthase small subunit: carA; phosphoribosylformylglycinamidine synthase subunit PurQ / glutaminase: purQ (GKN94_07755).

Name of this pathway: Arginine biosynthesis - Candidatus Lucifugimonas marina
KEGG pathway lmaj00220
Class: Metabolism > Amino acid metabolism

## Modules complete in this genome
Ornithine biosynthesis, glutamate => ornithine (M00028)
